Fatty acid biosynthesis - Leptospira mgodei
KEGG pathway lmgo00061
Organism: Leptospira mgodei (Prokaryotes > Bacteria > Spirochaetota > Leptospira)
Projected from a reference pathway through KEGG orthologs, so not all of it need apply to this organism.
Only part of this genome's gene assignments is listed here.
Class: Metabolism > Lipid metabolism

Reactions
Hexadecanoic acid => Palmitoyl-CoA. ATP + Hexadecanoic acid + CoA <=> AMP + Palmitoyl-CoA + Diphosphate (R01280, EC 6.2.1.3). Catalysed by long-chain-fatty-acid---CoA ligase: AB3N62_14340.
Long-chain fatty acid => Long-chain acyl-CoA. ATP + Long-chain fatty acid + CoA <=> AMP + Diphosphate + Long-chain acyl-CoA (R00390, EC 6.2.1.3). Catalysed by long-chain-fatty-acid---CoA ligase: AB3N62_14340.

Modules complete in this genome
beta-Oxidation, acyl-CoA synthesis (M00086)
